SYT4: predicted functional interactions
Reactome functional interaction network. Organism: Homo sapiens.

SYT4 has a predicted functional interaction (classifier score) with DOC2B (0.91), RPH3A (0.89), SYT2 (0.94), SYT3 (0.92), SYT7 (0.90), SYT9 (0.91).